Galactose metabolism in Linderina pennispora

Class: Carbohydrate metabolism. Proteins placed by automatic annotation (unreviewed entries).

Member: galactokinase (EC 2.7.1.6). Genes: DL89DRAFT_266428 (A0A1Y1WD05), DL89DRAFT_291930 (A0A1Y1WDL9)
  alpha-D-galactose + ATP = alpha-D-galactose 1-phosphate + ADP + H(+) [RHEA:13553]
Member: UDP-glucose--hexose-1-phosphate uridylyltransferase (EC 2.7.7.12). Genes: DL89DRAFT_105209 (A0A1Y1WFH8)
  alpha-D-galactose 1-phosphate + UDP-alpha-D-glucose = alpha-D-glucose 1-phosphate + UDP-alpha-D-galactose [RHEA:13989]
Member: UDP-glucose 4-epimerase (EC 5.1.3.2). Genes: DL89DRAFT_219088 (A0A1Y1WM39)
  UDP-alpha-D-glucose = UDP-alpha-D-galactose [RHEA:22168]
